Organism: Punica granatum
Source: MapMan bin assignment (PLAZA 5.0)

Genes assigned to this bin (1):
- PGR031G3879

MapMan bin: Nucleotide metabolism > pyrimidines > de novo biosynthesis > carbamoyl phosphate synthetase heterodimer > large subunit
Identifier: 6.2.1.1.1
Parent bin: Nucleotide metabolism > pyrimidines > de novo biosynthesis > carbamoyl phosphate synthetase heterodimer
